# Solute transport > carrier-mediated transport > CDF superfamily > CaCA family > cation exchanger (NCL/EF-CAX)

Organism: Selaginella moellendorffii
Source: MapMan bin assignment (PLAZA 5.0)

Genes assigned to this bin (5):
- SMO337G0060
- SMO364G0649
- SMO143G0240
- SMO201G0071
- SMO201G0094

Identifier: 24.2.9.1.4
Parent bin: Solute transport > carrier-mediated transport > CDF superfamily > CaCA family
